Pathway: Peptidoglycan biosynthesis - Chryseobacterium lactis
KEGG pathway clac00550
Organism: Chryseobacterium lactis (Prokaryotes > Bacteria > Bacteroidota > Chryseobacterium)
Projected from a reference pathway through KEGG orthologs, so not all of it need apply to this organism.
Class: Metabolism > Glycan biosynthesis and metabolism

## Reactions
- UDP-N-acetyl-alpha-D-glucosamine => UDP-N-acetyl-3-(1-carboxyvinyl)-D-glucosamine. Phosphoenolpyruvate + UDP-N-acetyl-alpha-D-glucosamine <=> UDP-N-acetyl-3-(1-carboxyvinyl)-D-glucosamine + Orthophosphate (R00660, EC 2.5.1.7). Catalysed by UDP-N-acetylglucosamine 1-carboxyvinyltransferase: murA (EG342_00940).
- UDP-N-acetyl-3-(1-carboxyvinyl)-D-glucosamine => UDP-N-acetylmuramate. UDP-N-acetylmuramate + NAD+ <=> UDP-N-acetyl-3-(1-carboxyvinyl)-D-glucosamine + NADH + H+ (R03191, EC 1.3.1.98). Catalysed by UDP-N-acetylmuramate dehydrogenase: EG342_01035.
- UDP-N-acetylmuramate => UDP-N-acetylmuramoyl-L-alanine. ATP + UDP-N-acetylmuramate + L-Alanine <=> ADP + Orthophosphate + UDP-N-acetylmuramoyl-L-alanine (R03193, EC 6.3.2.8). Catalysed by UDP-N-acetylmuramate--alanine ligase: EG342_04950.
- UDP-N-acetylmuramoyl-L-alanine => UDP-N-acetylmuramoyl-L-alanyl-D-glutamate. ATP + UDP-N-acetylmuramoyl-L-alanine + D-Glutamate <=> ADP + Orthophosphate + UDP-N-acetylmuramoyl-L-alanyl-D-glutamate (R02783, EC 6.3.2.9). Catalysed by UDP-N-acetylmuramoylalanine--D-glutamate ligase: murD (EG342_04935).
- UDP-N-acetylmuramoyl-L-alanyl-gamma-D-glutamyl-L-lysine + D-Alanyl-D-alanine => UDPMurNAc(oyl-L-Ala-D-gamma-Glu-L-Lys-D-Ala-D-Ala). ATP + UDP-N-acetylmuramoyl-L-alanyl-gamma-D-glutamyl-L-lysine + D-Alanyl-D-alanine <=> ADP + Orthophosphate + UDPMurNAc(oyl-L-Ala-D-gamma-Glu-L-Lys-D-Ala-D-Ala) (R04573, EC 6.3.2.10). Catalysed by Alr-MurF fusion protein: EG342_05420; UDP-N-acetylmuramoyl-tripeptide--D-alanyl-D-alanine ligase: murF (EG342_23515).
- UDPMurNAc(oyl-L-Ala-D-gamma-Glu-L-Lys-D-Ala-D-Ala) + di-trans,poly-cis-Undecaprenyl phosphate => MurAc(oyl-L-Ala-D-gamma-Glu-L-Lys-D-Ala-D-Ala)-diphospho-undecaprenol. UDPMurNAc(oyl-L-Ala-D-gamma-Glu-L-Lys-D-Ala-D-Ala) + di-trans,poly-cis-Undecaprenyl phosphate <=> UMP + MurAc(oyl-L-Ala-D-gamma-Glu-L-Lys-D-Ala-D-Ala)-diphospho-undecaprenol (R05629, EC 2.7.8.13). Catalysed by phospho-N-acetylmuramoyl-pentapeptide-transferase: EG342_04930.
- MurAc(oyl-L-Ala-D-gamma-Glu-L-Lys-D-Ala-D-Ala)-diphospho-undecaprenol => Undecaprenyl-diphospho-N-acetylmuramoyl-(N-acetylglucosamine)-L-alanyl-gamma-D-glutamyl-L-lysyl-D-alanyl-D-alanine. MurAc(oyl-L-Ala-D-gamma-Glu-L-Lys-D-Ala-D-Ala)-diphospho-undecaprenol + UDP-N-acetyl-alpha-D-glucosamine <=> Undecaprenyl-diphospho-N-acetylmuramoyl-(N-acetylglucosamine)-L-alanyl-gamma-D-glutamyl-L-lysyl-D-alanyl-D-alanine + UDP (R05662, EC 2.4.1.227). Catalysed by UDP-N-acetylglucosamine--N-acetylmuramyl-(pentapeptide) pyrophosphoryl-undecaprenol N-acetylglucosamine transferase: murG (EG342_04945).
- UDP-N-acetylmuramoyl-L-alanyl-D-glutamate => UDP-N-acetylmuramoyl-L-alanyl-gamma-D-glutamyl-meso-2,6-diaminopimelate. ATP + UDP-N-acetylmuramoyl-L-alanyl-D-glutamate + meso-2,6-Diaminoheptanedioate <=> ADP + Orthophosphate + UDP-N-acetylmuramoyl-L-alanyl-gamma-D-glutamyl-meso-2,6-diaminopimelate (R02788, EC 6.3.2.13). Catalysed by UDP-N-acetylmuramoyl-L-alanyl-D-glutamate--2,6-diaminopimelate ligase: EG342_04925.
- UDP-N-acetylmuramoyl-L-alanyl-gamma-D-glutamyl-meso-2,6-diaminopimelate + D-Alanyl-D-alanine => UDP-N-acetylmuramoyl-L-alanyl-D-glutamyl-6-carboxy-L-lysyl-D-alanyl-D-alanine. ATP + UDP-N-acetylmuramoyl-L-alanyl-gamma-D-glutamyl-meso-2,6-diaminopimelate + D-Alanyl-D-alanine <=> ADP + Orthophosphate + UDP-N-acetylmuramoyl-L-alanyl-D-glutamyl-6-carboxy-L-lysyl-D-alanyl-D-alanine (R04617, EC 6.3.2.10). Catalysed by Alr-MurF fusion protein: EG342_05420; UDP-N-acetylmuramoyl-tripeptide--D-alanyl-D-alanine ligase: murF.
- UDP-N-acetylmuramoyl-L-alanyl-D-glutamyl-6-carboxy-L-lysyl-D-alanyl-D-alanine + di-trans,poly-cis-Undecaprenyl phosphate => Undecaprenyl-diphospho-N-acetylmuramoyl-L-alanyl-D-glutamyl-meso-2,6-diaminopimeloyl-D-alanyl-D-alanine. UDP-N-acetylmuramoyl-L-alanyl-D-glutamyl-6-carboxy-L-lysyl-D-alanyl-D-alanine + di-trans,poly-cis-Undecaprenyl phosphate <=> UMP + Undecaprenyl-diphospho-N-acetylmuramoyl-L-alanyl-D-glutamyl-meso-2,6-diaminopimeloyl-D-alanyl-D-alanine (R05630, EC 2.7.8.13). Catalysed by phospho-N-acetylmuramoyl-pentapeptide-transferase: EG342_04930.
- Undecaprenyl-diphospho-N-acetylmuramoyl-L-alanyl-D-glutamyl-meso-2,6-diaminopimeloyl-D-alanyl-D-alanine => Undecaprenyl-diphospho-N-acetylmuramoyl-(N-acetylglucosamine)-L-alanyl-D-glutamyl-meso-2,6-diaminopimeloyl-D-alanyl-D-alanine. Undecaprenyl-diphospho-N-acetylmuramoyl-L-alanyl-D-glutamyl-meso-2,6-diaminopimeloyl-D-alanyl-D-alanine + UDP-N-acetyl-alpha-D-glucosamine <=> Undecaprenyl-diphospho-N-acetylmuramoyl-(N-acetylglucosamine)-L-alanyl-D-glutamyl-meso-2,6-diaminopimeloyl-D-alanyl-D-alanine + UDP (R05032, EC 2.4.1.227). Catalysed by UDP-N-acetylglucosamine--N-acetylmuramyl-(pentapeptide) pyrophosphoryl-undecaprenol N-acetylglucosamine transferase: murG.
- UDP-N-acetyl-3-(1-carboxyvinyl)-D-glucosamine => UDP-N-acetylmuramate. UDP-N-acetylmuramate + NADP+ <=> UDP-N-acetyl-3-(1-carboxyvinyl)-D-glucosamine + NADPH + H+ (R03192, EC 1.3.1.98). Catalysed by UDP-N-acetylmuramate dehydrogenase: EG342_01035.
- D-Alanine <=> D-Alanyl-D-alanine. ATP + 2 D-Alanine <=> ADP + Orthophosphate + D-Alanyl-D-alanine (R01150, EC 6.3.2.4). Catalysed by D-alanine-D-alanine ligase: EG342_09245.
- trans,trans-Farnesyl diphosphate => di-trans,poly-cis-Undecaprenyl diphosphate. trans,trans-Farnesyl diphosphate + 8 Isopentenyl diphosphate <=> di-trans,poly-cis-Undecaprenyl diphosphate + 8 Diphosphate (R06447, EC 2.5.1.31). Catalysed by undecaprenyl diphosphate synthase: EG342_03420.
- di-trans,poly-cis-Undecaprenyl diphosphate => di-trans,poly-cis-Undecaprenyl phosphate. di-trans,poly-cis-Undecaprenyl diphosphate + H2O <=> di-trans,poly-cis-Undecaprenyl phosphate + Orthophosphate (R05627, EC 3.6.1.27). Catalysed by undecaprenyl-diphosphatase: EG342_13730; undecaprenyl-diphosphatase: EG342_14810.

## Other genes on the map
- EG342_21525: monofunctional biosynthetic peptidoglycan transglycosylase [K03814; EC 2.4.99.28]
- EG342_06300: peptidoglycan glycosyltransferase [K05366; EC 2.4.99.28, 3.4.16.4]
- EG342_04940: FtsW/RodA/SpoVE family cell cycle protein [K03588; EC 2.4.99.28]
- EG342_06385: rod shape-determining protein RodA [K05837; EC 2.4.99.28]
- EG342_06380: peptidoglycan glycosyltransferase [K05515; EC 3.4.16.4]
- EG342_04920: PASTA domain-containing protein [K03587; EC 3.4.16.4]
- dacB (EG342_13960): D-alanyl-D-alanine carboxypeptidase/D-alanyl-D-alanine-endopeptidase [K07259; EC 3.4.16.4, 3.4.21.-]
- dacB (EG342_19615): D-alanyl-D-alanine carboxypeptidase/D-alanyl-D-alanine-endopeptidase [K07259; EC 3.4.16.4, 3.4.21.-]
